# Lipid metabolism > fatty acid biosynthesis > acetyl-CoA carboxylation

Organism: Carica papaya
Source: MapMan bin assignment (PLAZA 5.0)

Lipid metabolism > fatty acid biosynthesis > acetyl-CoA carboxylation > monomeric acetyl-CoA carboxylase (1):
- Cpa.g.sc66.90

Lipid metabolism > fatty acid biosynthesis > acetyl-CoA carboxylation > polymeric acetyl-CoA carboxylase complex (6):
Cpa.g.sc115.27, Cpa.g.sc123.26, Cpa.g.sc14.162, Cpa.g.sc18.229, Cpa.g.sc336.10, Cpa.g.sc56.107

Identifier: 5.1.3
Parent bin: Lipid metabolism > fatty acid biosynthesis
Child terms with annotated genes: Lipid metabolism > fatty acid biosynthesis > acetyl-CoA carboxylation > monomeric acetyl-CoA carboxylase (1); Lipid metabolism > fatty acid biosynthesis > acetyl-CoA carboxylation > polymeric acetyl-CoA carboxylase complex (6)
